Poly-(R)-3-hydroxybutanoate biosynthesis in Caballeronia hypogeia

Class: Biopolymer metabolism. Proteins placed by automatic annotation (unreviewed entries).

Other members. Genes: AWB79_04127 (A0A158BRS0), AWB79_04126 (A0A158BS21)
